Glycine biosynthesis in Aquirufa antheringensis

Class: Amino-acid biosynthesis. Proteins placed by automatic annotation (unreviewed entries).

Sub-pathway: glycine from L-serine
Step 1 of 1: glycine hydroxymethyltransferase (EC 2.1.2.1). Genes: glyA (EWU20_03465, A0A4Q9BDY2)
  (6R)-5,10-methylene-5,6,7,8-tetrahydrofolate + glycine + H2O = (6S)-5,6,7,8-tetrahydrofolate + L-serine [RHEA:15481]
